MapMan bin: Protein biosynthesis > ribosome biogenesis > small ribosomal subunit (SSU) > SSU proteome > component uS7
Species: Zea mays
Database: MapMan bin assignment (MapMan store resource 537)
Identifier: 17.1.3.1.8
Parent bin: Protein biosynthesis > ribosome biogenesis > small ribosomal subunit (SSU) > SSU proteome

Genes assigned to this bin (2):
- LOC100193556 (40S ribosomal protein S5-like)
- LOC100193240 (40S ribosomal protein S5)
